MapMan bin: Amino acid metabolism > biosynthesis > glutamate family > glutamate-derived amino acids > ornithine > N2-acetylornithine aminotransferase
Species: Davidia involucrata
Database: MapMan bin assignment (PLAZA 5.0)
Identifier: 4.1.1.1.1.4
Parent bin: Amino acid metabolism > biosynthesis > glutamate family > glutamate-derived amino acids > ornithine

Genes assigned to this bin (1):
- Dinv23314
